Platelet sensitization by LDL

Organism: Rattus norvegicus
Source: Reactome R-RNO-432142

Inferred computationally, by protein orthology, from the curated human pathway; names of forms and residue numbers follow that pathway's proteins.

Parent pathway: Platelet homeostasis

Evidence (PubMed): 12038793, 12775720, 15459198

Steps in order:

(1) LDL binds to LRP8
LDL [extracellular region] + LRP8 [plasma membrane] -> LDL:LRP8 [plasma membrane]
Where:
  LDL = complex of 670 CHOL, 1500 CHEST, APOB(28-4563), 690 PL, 170 TAGs
  CHOL = cholesterol
  CHEST = cholesteryl ester
  PL = phospholipid
  TAGs = triglyceride
  LDL:LRP8 = complex of LDL, LRP8
Evidence (PubMed): 1411543, 15459198
Next: step 2

(2) FGR binds LDL:LRP8
FGR [cytosol] + LDL:LRP8 [plasma membrane] -> LDL:LRP8:FGR [plasma membrane]
Where:
  LDL:LRP8:FGR = complex of FGR, LDL:LRP8
Evidence (PubMed): 15459198
Next: step 3

(3) FGR binds and phosphorylates LRP8
LDL:LRP8:FGR [plasma membrane] + ATP [cytosol] -> LDL:p-LRP8:FGR [plasma membrane] + ADP [cytosol]
Enzyme or catalyst: LDL:LRP8:FGR [plasma membrane], protein tyrosine kinase activity (EC 2.7.10.2)
Where:
  LDL:p-LRP8:FGR = complex of LDL:p-LRP8, FGR
  LDL:p-LRP8 = complex of LDL, p-Y-LRP8
  p-Y-LRP8: with O4'-phospho-L-tyrosine
Evidence (PubMed): 15459198
Next: step 4

(4) Fgr may phosphorylate p38 MAPK
2 ATP + MAPK14 -> p-T180,Y182-MAPK14 (Mapk14) + 2 ADP
Location: cytosol
Enzyme or catalyst: FGR, non-membrane spanning protein tyrosine kinase activity (EC 2.7.10.2)
Where:
  p-T180,Y182-MAPK14 (Mapk14): with O-phospho-L-threonine at 180, O4'-phospho-L-tyrosine at 182
Evidence (PubMed): 10754332, 17339487
Next: step 5

(5) Phosphorylation of cPLA2 by MAPK p38 alpha
2 ATP [cytosol] + Pla2g4a [cytosol] -> p-S505,S727-PLA2G4A (Pla2g4a) [endoplasmic reticulum membrane] + 2 ADP [cytosol]
Enzyme or catalyst: p-T180,Y182-MAPK14 (Mapk14) [cytosol], protein serine/threonine kinase activity (EC 2.7.11.-)
Where:
  p-S505,S727-PLA2G4A (Pla2g4a): with O-phospho-L-serine at 505, O-phospho-L-serine at 727
Evidence (PubMed): 8381049, 8761473, 9468497, 7592775, 7782348, 8910365
Follows, from another pathway: P2Y purinoceptor 1 activates MAP kinase p38 alpha (in ADP signalling through P2Y purinoceptor 1)
Leads on, in another pathway, to: Phospho-cPLA2 translocates to membranes when intracellular calcium levels increase (in phospho-PLA2 pathway)

(6) PECAM1 is phosphorylated
2 ATP [cytosol] + PECAM1 [plasma membrane] -> phospho-Pecam1 [plasma membrane] + 2 ADP [cytosol]
Activated by: LDL [extracellular region]
Where:
  phospho-Pecam1: with O4'-phospho-L-tyrosine at 663, O4'-phospho-L-tyrosine at 686
Evidence (PubMed): 12689916, 12775720
Next: step 9, step 8, step 7

(7) Interaction of PECAM-1 and SHP-1
PTPN6 [cytosol] + phospho-Pecam1 [plasma membrane] -> PECAM-1:SHP-1 complex [plasma membrane]
Where:
  PECAM-1:SHP-1 complex = complex of PTPN6, phospho-Pecam1
Evidence (PubMed): 10350061, 9774457
Follows, from another pathway: Phosphorylation of PECAM-1 by Fyn or Lyn or c-Src (in PECAM1 interactions)

(8) PECAM-1 binds PP2A
PP2A [cytosol] + phospho-Pecam1 [plasma membrane] -> p-PECAM:PP2A [plasma membrane]
Where:
  PP2A = complex of PP2A-subunit A, PP2A regulatory subunit B56, PP2A-catalytic subunit C
  PP2A-subunit A = any of Ppp2r1a, Ppp2r1b
  PP2A regulatory subunit B56 = any of Ppp2r5a, Ppp2r5b, PPP2R5D, PPP2R5C homologue D4A1A5, PPP2R5E
  PP2A-catalytic subunit C = any of PPP2CA, PPP2CB
  p-PECAM:PP2A = complex of PP2A, phospho-Pecam1
Evidence (PubMed): 12775720

(9) Interaction of PECAM-1 and SHP-2
PTPN11 [cytosol] + phospho-Pecam1 [plasma membrane] -> PECAM-1:SHP-2 complex [plasma membrane]
Where:
  PECAM-1:SHP-2 complex = complex of PTPN11, phospho-Pecam1
Evidence (PubMed): 9054388
Follows, from another pathway: Phosphorylation of PECAM-1 by Fyn or Lyn or c-Src (in PECAM1 interactions)

Members (17): Apob, D4A1A5, Fgr, Lrp8, Mapk14, Pecam1, Pla2g4a, Ppp2ca, Ppp2cb, Ppp2r1a, Ppp2r1b, Ppp2r5a, Ppp2r5b, Ppp2r5d, Ppp2r5e, Ptpn11, Ptpn6